Organism: Hymenobacter lutimineralis. Proteins placed by automatic annotation (unreviewed entries).

Member: ethanolamine ammonia-lyase (EC 4.3.1.7). Genes: eutC (FY528_20260, A0A5D6US59), eutB (FY528_20275, A0A5D6USE1)
  ethanolamine = acetaldehyde + NH4(+) [RHEA:15313]

Pathway: ethanolamine degradation (amine and polyamine degradation) in Hymenobacter lutimineralis.
